Multi-process regulation > UPR (Unfolded Protein Response) signalling > S1P/S2P-bZIP17/28 pathway > transcription factor protease (S2P)
Beta vulgaris, MapMan bin assignment (PLAZA 5.0)

Identifier: 27.11.2.2
Parent bin: Multi-process regulation > UPR (Unfolded Protein Response) signalling > S1P/S2P-bZIP17/28 pathway

Genes assigned to this bin (1):
- EL10Ac5g10560
